Oxylipin biosynthesis in Elaeis guineensis

Class: Lipid metabolism. Proteins placed by automatic annotation (unreviewed entries).

Member: linoleate 13S-lipoxygenase (EC 1.13.11.12). Genes: LOC105061262 (A0A6I9SHT8), LOC105061263 (A0A6I9SIA0)
  (9Z,12Z)-octadecadienoate + O2 = (13S)-hydroperoxy-(9Z,11E)-octadecadienoate [RHEA:22780]
  (9Z,12Z,15Z)-octadecatrienoate + O2 = (13S)-hydroperoxy-(9Z,11E,15Z)-octadecatrienoate [RHEA:34495]
Member: linoleate 9S-lipoxygenase (EC 1.13.11.58). Genes: LOC105032459 (A0A6I9Q8G9), LOC105055039 (A0A6J0PQ37)
  (9Z,12Z)-octadecadienoate + O2 = (9S)-hydroperoxy-(10E,12Z)-octadecadienoate [RHEA:30291]
Member: linoleate 13S-lipoxygenase (EC 1.13.11.12). Genes: LOC105039460 (A0A6I9QTE7), LOC105050486 (A0A6I9RLH7)
  (9Z,12Z,15Z)-octadecatrienoate + O2 = (13S)-hydroperoxy-(9Z,11E,15Z)-octadecatrienoate [RHEA:34495]
  (9Z,12Z)-octadecadienoate + O2 = (13S)-hydroperoxy-(9Z,11E)-octadecadienoate [RHEA:22780]
Other members. Genes: LOC105038631 (A0A6I9QR80), LOC105041807 (A0A6I9QZL1), LOC105053112 (A0A6I9RU59), LOC105054692 (A0A6I9RZL5), LOC105056718 (A0A6I9S5C3)
